# O-Antigen repeat unit biosynthesis - Chryseobacterium piperi
KEGG pathway cpip00542
Organism: Chryseobacterium piperi (Prokaryotes > Bacteria > Bacteroidota > Chryseobacterium)
The steps and any description are KEGG's general ones. This genome's genes are matched to them by orthology.
Class: Metabolism > Glycan biosynthesis and metabolism

Genes
CJF12_16035: undecaprenyl/decaprenyl-phosphate alpha-N-acetylglucosaminyl 1-phosphate transferase [K02851; EC 2.7.8.33, 2.7.8.35]
